Arginine and proline metabolism in Halorhodospira halophila SL1
Subsystem of EMBL GEMs Halorhodospira halophila SL1, a genome-scale metabolic model of Halorhodospira halophila SL1. It holds 28 reactions and 25 genes.
The model file names no subsystems; reactions are grouped by the subsystem or pathway that their identifiers have in BiGG, VMH, KEGG or MetaCyc, so a group may be only a fragment of its pathway.

1. 4-aminobutyrate transaminase (ABTA), EC 2.6.1.19
   4-Aminobutanoate + 2-Oxoglutarate => L-Glutamate + Succinic semialdehyde  (cytosol)
   Genes: WP_011813532.1 or WP_011813626.1

2. N-acetylglutamate synthase (ACGS), EC 2.3.1.1
   Acetyl-CoA + L-Glutamate => N-Acetyl-L-glutamate + CoA + H+  (cytosol)
   Genes: WP_011814812.1 or WP_011814832.1

3. Acetylglutamate kinase (ACGK), EC 2.7.2.8
   N-Acetyl-L-glutamate + ATP => N-Acetyl-L-glutamyl 5-phosphate + ADP  (cytosol)
   Genes: WP_011815081.1

4. N-acetyl-g-glutamyl-phosphate reductase (AGPR), EC 1.2.1.38
   N-Acetyl-L-glutamate 5-semialdehyde + NADP+ + Phosphate <=> N-Acetyl-L-glutamyl 5-phosphate + H+ + NADPH  (cytosol)
   Genes: WP_011813679.1

5. Acetylornithine transaminase (ACOTA), EC 2.6.1.11
   N2-Acetyl-L-ornithine + 2-Oxoglutarate <=> N-Acetyl-L-glutamate 5-semialdehyde + L-Glutamate  (cytosol)
   Genes: WP_011813532.1

6. Glutamate 5-kinase (GLU5K), EC 2.7.2.11
   ATP + L-Glutamate => ADP + L-Glutamate 5-phosphate  (cytosol)
   Genes: WP_011814631.1

7. Glutamate-5-semialdehyde dehydrogenase (G5SD), EC 1.2.1.41
   L-Glutamate 5-phosphate + H+ + NADPH => L-Glutamate 5-semialdehyde + NADP+ + Phosphate  (cytosol)
   Genes: WP_011814928.1

8. L-glutamate 5-semialdehyde dehydratase (spontaneous) (G5SADs)
   L-Glutamate 5-semialdehyde => 1-Pyrroline-5-carboxylate + H+ + H2O  (cytosol)
   Genes: none (spontaneous)

9. 1-pyrroline-5-carboxylate dehydrogenase (P5CD), EC 1.5.1.12
   1-Pyrroline-5-carboxylate + 2 H2O + NAD+ => L-Glutamate + H+ + NADH  (cytosol)
   Genes: WP_011813364.1

10. Pyrroline-5-carboxylate reductase (P5CR), EC 1.5.1.2
   1-Pyrroline-5-carboxylate + 2 H+ + NADPH => NADP+ + L-Proline  (cytosol)
   Genes: WP_011813745.1

11. Proline dehydrogenase (PROD2), EC 1.5.99.8
   FAD + L-Proline => 1-Pyrroline-5-carboxylate + FADH2 + H+  (cytosol)
   Genes: WP_011813364.1

12. Succinate-semialdehyde dehydrogenase (NAD) (SSALx), EC 1.2.1.24
   H2O + NAD+ + Succinic semialdehyde => 2 H+ + NADH + Succinate  (cytosol)
   Genes: WP_011814762.1

13. Succinate-semialdehyde dehydrogenase (NADP) (SSALy), EC 1.2.1.79
   H2O + NADP+ + Succinic semialdehyde => 2 H+ + NADPH + Succinate  (cytosol)
   Genes: WP_011814762.1

14. Acetylornithine deacetylase (ACODA), EC 3.5.1.16
   N2-Acetyl-L-ornithine + H2O => Acetate + Ornithine  (cytosol)
   Genes: WP_011814831.1

15. Ornithine carbamoyltransferase (OCBT), EC 2.1.3.3
   Carbamoyl phosphate + Ornithine <=> L-Citrulline + H+ + Phosphate  (cytosol)
   Genes: WP_011813531.1

16. Argininosuccinate synthase (ARGSS), EC 6.3.4.5
   L-Aspartate + ATP + L-Citrulline => AMP + N(omega)-(L-Arginino)succinate + H+ + Diphosphate  (cytosol)
   Genes: WP_011813530.1

17. Argininosuccinate lyase (ARGSL), EC 4.3.2.1
   N(omega)-(L-Arginino)succinate <=> L-Arginine + Fumarate  (cytosol)
   Genes: WP_011813823.1

18. Arginine decarboxylase (ARGDC), EC 4.1.1.19
   L-Arginine + H+ => Agmatine + CO2  (cytosol)
   Genes: WP_011815197.1

19. Ornithine transaminase (ORNTA), EC 2.6.1.13
   2-Oxoglutarate + Ornithine => L-Glutamate + L-Glutamate 5-semialdehyde  (cytosol)
   Genes: WP_011813532.1

20. Adenosylmethionine decarboxylase (ADMDC), EC 4.1.1.50
   S-Adenosyl-L-methionine + H+ => S-Adenosylmethioninamine + CO2  (cytosol)
   Genes: WP_041595177.1

21. Spermidine synthase (SPMS), EC 2.5.1.16
   S-Adenosylmethioninamine + Putrescine => 5-Methylthioadenosine + H+ + Spermidine  (cytosol)
   Genes: WP_011813750.1 or WP_011815196.1

22. 5  methylthioadenosine phosphorylase (MTAP), EC 2.4.2.28
   5-Methylthioadenosine + Phosphate => Adenine + 5-Methylthio-5-deoxy-D-ribose 1-phosphate  (cytosol)
   Genes: WP_011814057.1

23. 5-methylthioribose-1-phosphate isomerase (MTRI), EC 5.3.1.23
   5-Methylthio-5-deoxy-D-ribose 1-phosphate <=> 5-Methylthio-5-deoxy-D-ribulose 1-phosphate  (cytosol)
   Genes: WP_011813382.1

24. 5-Methylthio-5-deoxy-D-ribulose 1-phosphate dehydratase (MDRPD), EC 4.2.1.109
   5-Methylthio-5-deoxy-D-ribulose 1-phosphate => H2O + 2,3-diketo-5-methylthio-1-phosphopentane  (cytosol)

25. 2 3 diketo 5 methylthio 1 phosphopentane degradation reaction (DKMPPD2)
   3 H2O + 2,3-diketo-5-methylthio-1-phosphopentane => Formate + 6 H+ + Phosphate + 2-keto-4-methylthiobutyrate  (cytosol)

26. Aminopeptidase (pro-gly) (AMPTASEPG)
   H2O + L-Prolinylglycine => Glycine + L-Proline  (cytosol)
   Genes: WP_011813486.1 or WP_041594985.1

27. Arginine decarboxylase (ARGDCpp), EC 4.1.1.19
   L-Arginine + H+ => Agmatine + CO2  (periplasm)
   Genes: WP_011815197.1

28. Carbamoyl-phosphate synthase (glutamine-hydrolysing) (CBPS), EC 6.3.5.5
   2 ATP + L-Glutamine + H2O + Bicarbonate => 2 ADP + Carbamoyl phosphate + L-Glutamate + 2 H+ + Phosphate  (cytosol)
   Genes: WP_011814561.1 or WP_081432206.1 or (WP_011814561.1 and WP_081432206.1)